Glycolysis in Clostridium oryzae

Class: Carbohydrate degradation. Proteins placed by automatic annotation (unreviewed entries).

Sub-pathway: D-glyceraldehyde 3-phosphate and glycerone phosphate from D-glucose
Step 2 of 4: glucose-6-phosphate isomerase (EC 5.3.1.9). Genes: pgi (CLORY_07530, A0A1V4IVX5)
  alpha-D-glucose 6-phosphate = beta-D-fructose 6-phosphate [RHEA:11816]
Step 3 of 4: 6-phosphofructokinase (EC 2.7.1.11). Genes: pfkA1 (CLORY_35010, A0A1V4IG93), pfkA (CLORY_01320, A0A1V4IYI6)
  beta-D-fructose 6-phosphate + ATP = beta-D-fructose 1,6-bisphosphate + ADP + H(+) [RHEA:16109]

Sub-pathway: D-glyceraldehyde 3-phosphate from glycerone phosphate
Step 1 of 1: triose-phosphate isomerase (EC 5.3.1.1). Genes: tpiA (CLORY_40320, A0A1V4IC97)
  D-glyceraldehyde 3-phosphate = dihydroxyacetone phosphate [RHEA:18585]

Sub-pathway: pyruvate from D-glyceraldehyde 3-phosphate
Step 2 of 5: phosphoglycerate kinase (EC 2.7.2.3). Genes: pgk (CLORY_40310, A0A1V4ID53)
  (2R)-3-phosphoglycerate + ATP = (2R)-3-phospho-glyceroyl phosphate + ADP [RHEA:14801]
Step 3 of 5: phosphoglycerate mutase (2,3-diphosphoglycerate-dependent) (EC 5.4.2.11); phosphoglycerate mutase (2,3-diphosphoglycerate-independent) (EC 5.4.2.12). Genes: gpmI (CLORY_40330, A0A1V4IDH6), gpmA_1 (CLORY_04120, A0A1V4IYD2)
  (2R)-2-phosphoglycerate = (2R)-3-phosphoglycerate [RHEA:15901]
Step 4 of 5: phosphopyruvate hydratase (EC 4.2.1.11). Genes: eno (CLORY_40340, A0A1V4IC45)
  (2R)-2-phosphoglycerate = phosphoenolpyruvate + H2O [RHEA:10164]
Step 5 of 5: pyruvate kinase (EC 2.7.1.40). Genes: pyk_2 (CLORY_27940, A0A1V4IL67), pyk_1 (CLORY_01330, A0A1V4IZ11)
  pyruvate + ATP = phosphoenolpyruvate + ADP + H(+) [RHEA:18157]
